Pathway: Homologous recombination - Pseudodesulfovibrio profundus
KEGG pathway pprf03440
Organism: Pseudodesulfovibrio profundus (Prokaryotes > Bacteria > Thermodesulfobacteriota > Pseudodesulfovibrio)
Projected from a reference pathway through KEGG orthologs, so not all of it need apply to this organism.
Class: Genetic Information Processing > Replication and repair

Genes
pnp (DPRO_0752): polynucleotide phosphorylase\/polyadenylase [K00962; EC 2.7.7.8]
ruvC (DPRO_1262): component of RuvABC resolvasome, endonuclease [K01159; EC 3.1.21.10]
dnaC (DPRO_1220): Replicative DNA helicase [K02314; EC 5.6.2.3]
DPRO_3137: protein of unknown function [K02314; EC 5.6.2.3]
dnaG (DPRO_0363): DNA primase [K02316; EC 2.7.7.101]
DPRO_0470: DNA primase [K02316; EC 2.7.7.101]
DPRO_0555: DNA primase [K02316; EC 2.7.7.101]
dnaE (DPRO_1490): DNA polymerase III subunit alpha [K02337; EC 2.7.7.7]
DPRO_1933: DNA polymerase III subunit beta [K02338; EC 2.7.7.7]
DPRO_2609: DNA polymerase III subunit delta [K02340; EC 2.7.7.7]
dnaX (DPRO_3804): DNA polymerase III subunit tau [K02341; EC 2.7.7.7]
DPRO_2508: Exonuclease RNase T and DNA polymerase III [K02342; EC 2.7.7.7]
dnaX (DPRO_0286): DNA polymerase III subunit gamma\/tau [K02343; EC 2.7.7.7]
ssb (DPRO_1054): single-strand DNA-binding protein [K03111]
DPRO_3697: single-strand DNA-binding protein [K03111]
sbcD (DPRO_1161): DNA repair protein SbcD/Mre11 [K03547]
ruvA (DPRO_1260): holliday junction DNA helicase RuvA [K03550]
ruvB (DPRO_1259): holliday junction helicase, subunit B [K03551; EC 5.6.2.4]
recA (DPRO_3289): recombination protein RecA [K03553]
recD (DPRO_0289): ATP-dependent RecD-like DNA helicase [K03581; EC 3.1.11.5]
DPRO_0469: ATPase AAA [K03581; EC 3.1.11.5]
recD2 (DPRO_0554): ATP-dependent RecD-like DNA helicase [K03581; EC 3.1.11.5]
recO (DPRO_0826): DNA repair protein RecO (recombination protein O) [K03584]
DPRO_3125: DNA repair protein RecN (Recombination protein N) [K03631]
recQ (DPRO_2135): ATP-dependent DNA helicase RecQ [K03654; EC 5.6.2.4]
DPRO_3069: DNA helicase [K03654; EC 5.6.2.4]
DPRO_0864: DNA helicase [K03657; EC 5.6.2.4]
priA (DPRO_1183): Primosomal protein N' [K04066; EC 5.6.2.4]
recR (DPRO_0288): recombination protein RecR [K06187]
DPRO_3917: single-stranded-DNA-specific exonuclease [K07462; EC 3.1.-.-]
DPRO_0970: DNA helicase [K16898; EC 5.6.2.4, 3.1.-.-]
DPRO_2055: putative UvrD\/REP helicase [K16898; EC 5.6.2.4, 3.1.-.-]
DPRO_0971: conserved protein of unknown function [K16899; EC 5.6.2.4, 3.1.-.-]
